UDP-β-L-rhamnose biosynthesis

Organism: Zea mays Ki11
Source: MaizeGDB_E2P2_Ki11 E2P2 pathway table (computationally predicted pathway/genome database)

Identifier: PWY-3261
Synonyms: UDP-L-rhamnose biosynthesis
Pathway class: UDP-sugar Biosynthesis
Evidence in the reference record: computational

Summary (from the reference record of this pathway):
General Information: L-Rhamnose is a component of the plant cell wall pectic polysaccharides rhamnogalacturonan I and rhamnogalacturonan II and is also present in diverse secondary metabolites incliding anthocyanins, flavonoids and triterpenoids. Rhamnosyl transferases have been shown to utilize UDP-β-L-rhamnose as the donor substrate [PMID 1939145, 15020741], although in mung bean (Vigna radiata), both dTDP-β-L-Rhamnose and UDP-β-L-rhamnose were reported to act as sugar donors for the rhamnosylation of flavonoids [PMID 13864832]. In general UDP-D-glucose is used in plants rather than dTDP-D-glucose as a precursor in the de novo synthesis of L-rhamnose. Pathway Characteristics: Although the biosynthesis of UDP-L-rhamnose from UDP-D-glucose in Arabidopsis is thought to occur in one step through trifunctional enzymes (see reaction UDP-α-D-glucose + NADPH + H+ = UDP-L-rhamnose + NADP+ + H2O) [PMID 11554483], a second route has been postulated which presumes two enzymatic steps: first the conversion of UDP-D-glucose into UDP-4-keto-6-deoxy-L-mannose via an unidentified UDP-D-glucose-4,6-dehydratase followed by a final conversion to UDP-L-rhamnose via NRS/ER, an enzyme which has been shown to be able to catalyse in vitro the conversion of UDP-4-keto-6-deoxy-L-mannose into UDP-L-rhamnose [PMID 15020741]. To date RHM1 (a paralog of MUM4 which has been postulated to have the trifunctional activity mention hereabove) has been shown to possess a dehydratase domain that can catalyze the conversion of UDP-D-glucose into the reaction intermediate UDP-4-dehydro-6-deoxy-D-glucose; the enzyme could not however be fully expressed in E. coli [PMID 16766693].

Steps:
1. UDP-α-D-glucose => H2O + UDP-4-dehydro-6-deoxy-α-D-glucose (EC 4.2.1.76; UDP-GLUCOSE-46-DEHYDRATASE-RXN)
   enzyme: UDP-glucose 4,6-dehydratase, encoded by Zm00030ab000100, Zm00030ab012880, Zm00030ab021760, Zm00030ab021820, Zm00030ab083630, Zm00030ab211080, Zm00030ab285300, Zm00030ab400150
2. UDP-4-dehydro-6-deoxy-α-D-glucose <=> UDP-4-dehydro-β-L-rhamnose (EC 5.1.3; RXN-18332)
   no enzyme is linked to this step in the database
3. UDP-4-dehydro-β-L-rhamnose + NADPH + H+ => UDP-β-L-rhamnose + NADP+ (EC 1.1.1; RXN-10740)
   no enzyme is linked to this step in the database

Genes (8): Zm00030ab000100, Zm00030ab012880, Zm00030ab021760, Zm00030ab021820, Zm00030ab083630, Zm00030ab211080, Zm00030ab285300, Zm00030ab400150
